GDP-L-fucose biosynthesis via de novo pathway in Ilyobacter polytropus DSM 2926

Class: Nucleotide-sugar biosynthesis. Proteins placed by automatic annotation (unreviewed entries).

Sub-pathway: GDP-L-fucose from GDP-alpha-D-mannose
Step 2 of 2: GDP-L-fucose synthase (EC 1.1.1.271). Genes: fcl (Ilyop_0801, E3H7A6), fcl (Ilyop_2687, E3HCP8)
  GDP-beta-L-fucose + NADP(+) = GDP-4-dehydro-alpha-D-rhamnose + NADPH + H(+) [RHEA:18885]
